Proline biosynthesis in Euzebya pacifica DY32-46

Genome GCF_003344865.1 (Actinomycetota); 4 of 4 orthologous groups present.

- ProB, Glutamate 5-kinase (COG0263; EC 2.7.2.11): DVS28_RS07735 (WP_114590956.1, 372 aa)
  L-glutamate + ATP = L-glutamyl 5-phosphate + ADP
- ProA, Gamma-glutamyl phosphate reductase (COG0014; EC 1.2.1.41): DVS28_RS08925 (WP_114591143.1, 498 aa)
  L-glutamate 5-semialdehyde + phosphate + NADP(+) = L-glutamyl 5-phosphate + NADPH + H(+)
- ProC, Pyrroline-5-carboxylate reductase (COG0345; EC 1.5.1.2): DVS28_RS23430 (WP_114594370.1, 268 aa)
  (1) L-proline + NAD(+) = (S)-1-pyrroline-5-carboxylate + NADH + 2 H(+). (2) L-proline + NADP(+) = (S)-1-pyrroline-5-carboxylate + NADPH + 2 H(+)
- OCDMu, Ornithine cyclodeaminase (COG2423; EC 4.3.1.12): DVS28_RS15650 (WP_114592289.1, 311 aa)
  L-ornithine = L-proline + NH4(+)
